L-ascorbate biosynthesis in Nonomuraea terrae

Class: Cofactor biosynthesis. Proteins placed by automatic annotation (unreviewed entries).

Other members. Genes: E1286_26660 (A0A4R4YIJ2)
